CMP-3-deoxy-D-manno-octulosonate biosynthesis in Pontibacter diazotrophicus

Class: Nucleotide-sugar biosynthesis. Proteins placed by automatic annotation (unreviewed entries).

Sub-pathway: CMP-3-deoxy-D-manno-octulosonate from 3-deoxy-D-manno-octulosonate and CTP
Step 1 of 1: 3-deoxy-manno-octulosonate cytidylyltransferase (EC 2.7.7.38). Genes: kdsB (DXT99_23770, A0A3D8L374)
  3-deoxy-alpha-D-manno-oct-2-ulosonate + CTP = CMP-3-deoxy-beta-D-manno-octulosonate + diphosphate [RHEA:23448]
